Organism: Lactobacillus psittaci DSM 15354. Proteins placed by automatic annotation (unreviewed entries).

Sub-pathway: GMP from XMP (L-Gln route)
Step 1 of 1: GMP synthase (glutamine-hydrolyzing) (EC 6.3.5.2). Genes: guaA (FC23_GL000899, A0A0R1S307)
  XMP + L-glutamine + ATP + H2O = GMP + L-glutamate + AMP + diphosphate + 2 H(+) [RHEA:11680]

Pathway: GMP biosynthesis (purine metabolism) in Lactobacillus psittaci DSM 15354.
